A KEGG organism pathway
Organism: Gracilibacillus salitolerans (Prokaryotes > Bacteria > Bacilli > Gracilibacillus)
The steps and any description are KEGG's general ones. This genome's genes are matched to them by orthology.

[Genes]
GI584_08975: phosphopyruvate hydratase [K01689; EC 4.2.1.11]
pnp (GI584_11305): polyribonucleotide nucleotidyltransferase [K00962; EC 2.7.7.8]
rnr (GI584_09015): ribonuclease R [K12573; EC 3.1.13.1]
GI584_03170: DEAD/DEAH box helicase [K05592; EC 5.6.2.7]
GI584_04290: DEAD/DEAH box helicase [K05592; EC 5.6.2.7]
recQ (GI584_21260): DNA helicase RecQ [K03654; EC 5.6.2.4]
GI584_12595: RecQ family ATP-dependent DNA helicase [K03654; EC 5.6.2.4]
GI584_20935: transcription termination factor Rho [K03628]
rny (GI584_11405): ribonuclease Y [K18682; EC 3.1.-.-]
GI584_10195: RNase J family beta-CASP ribonuclease [K12574; EC 3.1.-.-]
pfkA (GI584_15125): 6-phosphofructokinase [K00850; EC 2.7.1.11]
dnaK (GI584_13435): molecular chaperone DnaK [K04043]
groL (GI584_03400): chaperonin GroEL [K04077; EC 5.6.1.7]
hfq (GI584_11485): RNA chaperone Hfq [K03666]
GI584_04825: RNA degradosome polyphosphate kinase [K00937; EC 2.7.4.1]

This pathway is RNA degradation - Gracilibacillus salitolerans.
KEGG pathway grc03018
Class: Genetic Information Processing > Folding, sorting and degradation
